Organism: Nocardioides flavescens. Proteins placed by automatic annotation (unreviewed entries).

Sub-pathway: XMP from IMP
Step 1 of 1: IMP dehydrogenase (EC 1.1.1.205). Genes: guaB (GRQ65_07445, A0A6L7F064)
  IMP + NAD(+) + H2O = XMP + NADH + H(+) [RHEA:11708]

Pathway: XMP biosynthesis via de novo pathway (purine metabolism) in Nocardioides flavescens.
